NADH dehydrogenase in Bacteroides thetaiotaomicron VPI-5482

Genome GCF_000011065.1 (Bacteroidota); 13 of 15 orthologous groups present.

- NuoB, NADH:ubiquinone oxidoreductase 20 kD subunit (chain B) or related Fe-S oxidoreductase (COG0377; EC 7.1.1.2): BT_RS20525 (WP_011109092.1, 197 aa)
  a ubiquinone + NADH + 5 H(+)(in) = a ubiquinol + NAD(+) + 4 H(+)(out)
- NuoD, NADH:ubiquinone oxidoreductase 49 kD subunit (chain D) (COG0649; EC 7.1.1.2): BT_RS20520 (WP_008760950.1, 530 aa)
  a ubiquinone + NADH + 5 H(+)(in) = a ubiquinol + NAD(+) + 4 H(+)(out)
- NuoK, NADH:ubiquinone oxidoreductase subunit 11 or 4L (chain K) (COG0713; EC 7.1.1.2): BT_RS20500 (WP_007764713.1, 102 aa)
  a ubiquinone + NADH + 5 H(+)(in) = a ubiquinol + NAD(+) + 4 H(+)(out)
- NuoA, NADH:ubiquinone oxidoreductase subunit 3 (chain A) (COG0838; EC 7.1.1.2): BT_RS20530 (WP_008760952.1, 116 aa)
  a ubiquinone + NADH + 5 H(+)(in) = a ubiquinol + NAD(+) + 4 H(+)(out)
- NuoJ, NADH:ubiquinone oxidoreductase subunit 6 (chain J) (COG0839; EC 7.1.1.2): BT_RS20505 (WP_008764300.1, 170 aa)
  a ubiquinone + NADH + 5 H(+)(in) = a ubiquinol + NAD(+) + 4 H(+)(out)
- NuoC, NADH:ubiquinone oxidoreductase 27 kD subunit (chain C) (COG0852; EC 7.1.1.2): BT_RS20520 (WP_008760950.1, 530 aa)
  a ubiquinone + NADH + 5 H(+)(in) = a ubiquinol + NAD(+) + 4 H(+)(out)
- NuoH, NADH:ubiquinone oxidoreductase subunit 1 (chain H) (COG1005; EC 7.1.1.2): BT_RS20515 (WP_011109091.1, 358 aa)
  a ubiquinone + NADH + 5 H(+)(in) = a ubiquinol + NAD(+) + 4 H(+)(out)
- NuoN, NADH:ubiquinone oxidoreductase subunit 2 (chain N) (COG1007; EC 7.1.1.2): BT_RS20485 (WP_011109089.1, 480 aa)
  a ubiquinone + NADH + 5 H(+)(in) = a ubiquinol + NAD(+) + 4 H(+)(out)
- NuoM, NADH:ubiquinone oxidoreductase subunit 4 (chain M) (COG1008; EC 7.1.1.2): BT_RS20490 (WP_008764298.1, 494 aa)
  a ubiquinone + NADH + 5 H(+)(in) = a ubiquinol + NAD(+) + 4 H(+)(out)
- NuoL, Membrane H+-translocase/NADH:ubiquinone oxidoreductase subunit 5 (chain L)/Multisubunit Na+/H+ antiporter, MnhA subunit (COG1009; EC 7.1.1.2): BT_RS20495 (WP_008764299.1, 643 aa)
  a ubiquinone + NADH + 5 H(+)(in) = a ubiquinol + NAD(+) + 4 H(+)(out)
- NuoI, Formate hydrogenlyase subunit 6/NADH:ubiquinone oxidoreductase 23 kD subunit (chain I) (COG1143; EC 7.1.1.2): BT_RS01625 (WP_008760626.1, 75 aa), BT_RS02080 (WP_011107264.1, 256 aa), BT_RS03880 (WP_008765637.1, 521 aa), BT_RS04850 (WP_008765754.1, 502 aa), BT_RS08855 (WP_008767789.1, 1185 aa), BT_RS20510 (WP_011109090.1, 162 aa)
  a ubiquinone + NADH + 5 H(+)(in) = a ubiquinol + NAD(+) + 4 H(+)(out)
- NuoF, NADH:ubiquinone oxidoreductase, NADH-binding 51 kD subunit (chain F) (COG1894; EC 7.1.1.2): BT_RS00615 (WP_008766746.1, 635 aa)
  a ubiquinone + NADH + 5 H(+)(in) = a ubiquinol + NAD(+) + 4 H(+)(out)
- NuoE, NADH:ubiquinone oxidoreductase 24 kD subunit (chain E) (COG1905; EC 7.1.1.2): BT_RS00605 (WP_008766748.1, 158 aa)
  a ubiquinone + NADH + 5 H(+)(in) = a ubiquinol + NAD(+) + 4 H(+)(out)
Not found in this genome: NuoG (COG1034), NDUFA12 (COG3761)
